Organism: Lactuca sativa
Source: MapMan bin assignment (PLAZA 5.0)

GTP-cyclohydrolase (2):
Lsat_1_v5_gn_9_17281, Lsat_1_v5_gn_5_177621

Nudix-type hydrolase (2):
Lsat_1_v5_gn_4_17281 Lsat_1_v5_gn_8_37520

Dihydroneopterin aldolase (1):
Lsat_1_v5_gn_6_34741

MapMan bin: Coenzyme metabolism > tetrahydrofolate metabolism > pterin biosynthesis
Identifier: 7.5.2
Parent bin: Coenzyme metabolism > tetrahydrofolate metabolism
Child terms with annotated genes: Coenzyme metabolism > tetrahydrofolate metabolism > pterin biosynthesis > GTP-cyclohydrolase (GCH1) (2); Coenzyme metabolism > tetrahydrofolate metabolism > pterin biosynthesis > Nudix-type hydrolase (2); Coenzyme metabolism > tetrahydrofolate metabolism > pterin biosynthesis > dihydroneopterin aldolase (1)
